MapMan bin: RNA biosynthesis > RNA polymerase II-dependent transcription > transcription co-activation > MEDIATOR complex > regulatory kinase module > component CycC
Species: Oryza brachyantha
Database: MapMan bin assignment (PLAZA 5.0)
Identifier: 15.3.4.4.4.4
Parent bin: RNA biosynthesis > RNA polymerase II-dependent transcription > transcription co-activation > MEDIATOR complex > regulatory kinase module

Genes assigned to this bin (1):
- LOC102715973 (cyclin-C1-1)
